Porphyrin metabolism - Nocardia gipuzkoensis
KEGG pathway ngp00860
Organism: Nocardia gipuzkoensis (Prokaryotes > Bacteria > Actinomycetota > Nocardia)
The steps and any description are KEGG's general ones. This genome's genes are matched to them by orthology.
Only part of this genome's gene assignments is listed here.
Class: Metabolism > Metabolism of cofactors and vitamins

Cobalamin biosynthesis, cobyrinate a,c-diamide => cobalamin (module M00122, complete in this genome)
(1) Cob(II)yrinate a,c diamide => Adenosyl cobyrinate a,c diamide. 2 ATP + 2 Cob(II)yrinate a,c diamide + [Reduced NADPH---hemoprotein reductase] <=> 2 Triphosphate + 2 Adenosyl cobyrinate a,c diamide + [Oxidized NADPH---hemoprotein reductase] (R12184, EC 2.5.1.17). Catalysed by cob(I)alamin adenosyltransferase: LTT66_06040; cob(I)alamin adenosyltransferase: cobO (LTT66_23700).
(2) Adenosyl cobyrinate a,c diamide => Adenosyl cobyrinate hexaamide. Adenosyl cobyrinate a,c diamide + 4 L-Glutamine + 4 ATP + 4 H2O <=> Adenosyl cobyrinate hexaamide + 4 L-Glutamate + 4 Orthophosphate + 4 ADP (R05225, EC 6.3.5.10). Catalysed by adenosylcobyric acid synthase: LTT66_23660.
(3) Adenosyl cobyrinate hexaamide => Adenosyl cobinamide. ATP + Adenosyl cobyrinate hexaamide + (R)-1-Aminopropan-2-ol <=> ADP + Orthophosphate + Adenosyl cobinamide (R07302, EC 6.3.1.10). Catalysed by adenosylcobinamide-phosphate synthase: LTT66_03260.
(4) Adenosyl cobinamide => Adenosyl cobinamide phosphate. Adenosyl cobinamide + ATP <=> Adenosyl cobinamide phosphate + ADP (R05221, EC 2.7.1.156). Catalysed by adenosylcobinamide kinase / adenosylcobinamide-phosphate guanylyltransferase: cobU (LTT66_02835). Alternatively: Adenosyl cobinamide + GTP <=> Adenosyl cobinamide phosphate + GDP (R06558, EC 2.7.1.156). Catalysed by adenosylcobinamide kinase / adenosylcobinamide-phosphate guanylyltransferase: cobU.
Alternative to steps 3-4: Adenosyl cobyrinate hexaamide => Adenosyl cobinamide phosphate. Adenosyl cobyrinate hexaamide + D-1-Aminopropan-2-ol O-phosphate + ATP <=> Adenosyl cobinamide phosphate + ADP + Orthophosphate (R06529, EC 6.3.1.10). Catalysed by adenosylcobinamide-phosphate synthase: LTT66_03260.
(5) Adenosyl cobinamide phosphate => Adenosine-GDP-cobinamide. Adenosyl cobinamide phosphate + GTP <=> Adenosine-GDP-cobinamide + Diphosphate (R05222, EC 2.7.7.62). Catalysed by adenosylcobinamide kinase / adenosylcobinamide-phosphate guanylyltransferase: cobU.
(6) New starting compound: Dimethylbenzimidazole => N1-(5-Phospho-alpha-D-ribosyl)-5,6-dimethylbenzimidazole. Nicotinate D-ribonucleotide + Dimethylbenzimidazole <=> Nicotinate + N1-(5-Phospho-alpha-D-ribosyl)-5,6-dimethylbenzimidazole + H+ (R04148, EC 2.4.2.21). Catalysed by nicotinate-nucleotide--dimethylbenzimidazole phosphoribosyltransferase: cobT (LTT66_02840).
(7) N1-(5-Phospho-alpha-D-ribosyl)-5,6-dimethylbenzimidazole => alpha-Ribazole. N1-(5-Phospho-alpha-D-ribosyl)-5,6-dimethylbenzimidazole + H2O <=> alpha-Ribazole + Orthophosphate (R04594, EC 3.1.3.73). Catalysed by ribonuclease H / adenosylcobalamin/alpha-ribazole phosphatase: LTT66_03225.
(8) Adenosine-GDP-cobinamide + alpha-Ribazole => Cobamide coenzyme. Cobamide coenzyme + GMP <=> Adenosine-GDP-cobinamide + alpha-Ribazole (R05223, EC 2.7.8.26). Catalysed by adenosylcobinamide-GDP ribazoletransferase: LTT66_02845.

Heme biosynthesis, bacteria, glutamyl-tRNA => coproporphyrin III => heme (module M00926, complete in this genome)
(1) L-Glutamyl-tRNA(Glu) => (S)-4-Amino-5-oxopentanoate. L-Glutamyl-tRNA(Glu) + NADPH + H+ <=> (S)-4-Amino-5-oxopentanoate + tRNA(Glu) + NADP+ (R04109, EC 1.2.1.70). Catalysed by glutamyl-tRNA reductase: LTT66_08790.
(2) (S)-4-Amino-5-oxopentanoate => 5-Aminolevulinate. 5-Aminolevulinate <=> (S)-4-Amino-5-oxopentanoate (R02272, EC 5.4.3.8). Catalysed by glutamate-1-semialdehyde 2,1-aminomutase: hemL (LTT66_08725).
(3) 5-Aminolevulinate => Porphobilinogen. 2 5-Aminolevulinate <=> Porphobilinogen + 2 H2O (R00036, EC 4.2.1.24). Catalysed by porphobilinogen synthase: hemB (LTT66_08760).
(4) Porphobilinogen => Hydroxymethylbilane. 4 Porphobilinogen + H2O <=> Hydroxymethylbilane + 4 Ammonia (R00084, EC 2.5.1.61). Catalysed by hydroxymethylbilane synthase: hemC (LTT66_08785).
(5) Hydroxymethylbilane => Uroporphyrinogen III. Hydroxymethylbilane <=> Uroporphyrinogen III + H2O (R03165, EC 4.2.1.75). Catalysed by uroporphyrinogen-III synthase: LTT66_20255; uroporphyrinogen III methyltransferase / synthase: LTT66_08780.
(6) Uroporphyrinogen III => Coproporphyrinogen III. Uroporphyrinogen III <=> Coproporphyrinogen III + 4 CO2 (R03197, EC 4.1.1.37). Catalysed by uroporphyrinogen decarboxylase: hemE (LTT66_24830).
(7) Coproporphyrinogen III => Coproporphyrin III. Coproporphyrinogen III + 3 Oxygen <=> Coproporphyrin III + 3 Hydrogen peroxide (R04178, EC 1.3.3.15). Catalysed by protoporphyrinogen/coproporphyrinogen III oxidase: LTT66_24835.
(8) Coproporphyrin III => Fe-coproporphyrin III. Fe-coproporphyrin III + 2 H+ <=> Coproporphyrin III + Fe2+ (R11329, EC 4.99.1.9). Catalysed by protoporphyrin/coproporphyrin ferrochelatase: LTT66_26275.
(9) Fe-coproporphyrin III => Heme. Fe-coproporphyrin III + 2 Hydrogen peroxide <=> Heme + 2 CO2 + 4 H2O (R11522, EC 1.3.98.5). Catalysed by hydrogen peroxide-dependent heme synthase: LTT66_24840.

Siroheme biosynthesis, glutamyl-tRNA => siroheme (module M00846, complete in this genome)
(1) L-Glutamyl-tRNA(Glu) => (S)-4-Amino-5-oxopentanoate. Reaction R04109 (LTT66_08790), as in step 1 of module M00926.
(2) (S)-4-Amino-5-oxopentanoate => 5-Aminolevulinate. Reaction R02272 (hemL), as in step 2 of module M00926.
(3) 5-Aminolevulinate => Porphobilinogen. Reaction R00036 (hemB), as in step 3 of module M00926.
(4) Porphobilinogen => Hydroxymethylbilane. Reaction R00084 (hemC), as in step 4 of module M00926.
(5) Hydroxymethylbilane => Uroporphyrinogen III. Reaction R03165 (LTT66_20255, LTT66_08780), as in step 5 of module M00926.
(6) Uroporphyrinogen III => Precorrin 2. 2 S-Adenosyl-L-methionine + Uroporphyrinogen III <=> 2 S-Adenosyl-L-homocysteine + Precorrin 2 (R03194, EC 2.1.1.107). Catalysed by uroporphyrin-III C-methyltransferase / precorrin-2 dehydrogenase / sirohydrochlorin ferrochelatase: cobA (LTT66_23740); uroporphyrinogen III methyltransferase / synthase: LTT66_08780.
(7) Precorrin 2 => Sirohydrochlorin. Precorrin 2 + NAD+ <=> Sirohydrochlorin + NADH + H+ (R03947, EC 1.3.1.76). Catalysed by uroporphyrin-III C-methyltransferase / precorrin-2 dehydrogenase / sirohydrochlorin ferrochelatase: cobA.
(8) Sirohydrochlorin => Siroheme. Siroheme + 2 H+ <=> Fe2+ + Sirohydrochlorin (R02864, EC 4.99.1.4). Catalysed by uroporphyrin-III C-methyltransferase / precorrin-2 dehydrogenase / sirohydrochlorin ferrochelatase: cobA.

Cobalamin biosynthesis, aerobic, uroporphyrinogen III => precorrin 2 => cobyrinate a,c-diamide (module M00925, partly present)
(1) Uroporphyrinogen III => Precorrin 2. Reaction R03194 (cobA, LTT66_08780), as in step 6 of module M00846.
(2) Precorrin 2 => Precorrin 3A. S-Adenosyl-L-methionine + Precorrin 2 <=> S-Adenosyl-L-homocysteine + Precorrin 3A + H+ (R03948, EC 2.1.1.130). Catalysed by precorrin-2 C20-methyltransferase / precorrin-3B C17-methyltransferase: cobJ (LTT66_27290).
(3) Precorrin 3A => Precorrin 3B. Precorrin 3A + Oxygen + NADH + H+ <=> Precorrin 3B + NAD+ + H2O (R05217, EC 1.14.13.83). Catalysed by precorrin-3B synthase: cobG (LTT66_27310).
(4) Precorrin 3B => Precorrin 4. S-Adenosyl-L-methionine + Precorrin 3B <=> S-Adenosyl-L-homocysteine + Precorrin 4 (R05180, EC 2.1.1.131). Catalysed by precorrin-2 C20-methyltransferase / precorrin-3B C17-methyltransferase: cobJ.
(5) Precorrin 4 => Precorrin 5. S-Adenosyl-L-methionine + Precorrin 4 <=> S-Adenosyl-L-homocysteine + Precorrin 5 (R05181, EC 2.1.1.133). Catalysed by precorrin-4/cobalt-precorrin-4 C11-methyltransferase: cobM (LTT66_17010).
(6) Precorrin 5 => Precorrin 6X. Precorrin 6X + Acetate + S-Adenosyl-L-homocysteine <=> Precorrin 5 + S-Adenosyl-L-methionine + H2O (R05219, EC 2.1.1.152). Catalysed by precorrin-6A synthase: cobF (LTT66_17135).
(7) Precorrin 6X => Precorrin 6Y. Precorrin 6Y + NADP+ <=> Precorrin 6X + NADPH + H+ (R05150, EC 1.3.1.54). Catalysed by precorrin-6A/cobalt-precorrin-6A reductase: LTT66_27275.
(8) Precorrin 6Y => Precorrin 8X. 2 S-Adenosyl-L-methionine + Precorrin 6Y <=> 2 S-Adenosyl-L-homocysteine + Precorrin 8X + CO2 (R05149, EC 2.1.1.132). Catalysed by precorrin-6B C5,15-methyltransferase / cobalt-precorrin-6B C5,C15-methyltransferase: cbiE (LTT66_27265).
(9) Precorrin 8X <=> Hydrogenobyrinate (R05177, EC 5.4.99.61). Catalysed by precorrin-8X/cobalt-precorrin-8 methylmutase: LTT66_27295.
(10) Hydrogenobyrinate => Hydrogenobyrinate a,c diamide. Hydrogenobyrinate + 2 L-Glutamine + 2 ATP + 2 H2O <=> Hydrogenobyrinate a,c diamide + 2 Orthophosphate + 2 L-Glutamate + 2 ADP (R05224, EC 6.3.5.9). Catalysed by cobyrinic acid a,c-diamide synthase: LTT66_23705.
(11) Hydrogenobyrinate a,c diamide => Cob(II)yrinate a,c diamide. Hydrogenobyrinate a,c diamide + Cobalt ion + ATP + H2O <=> Cob(II)yrinate a,c diamide + Orthophosphate + ADP + H+ (R05227, EC 6.6.1.2). Catalysed by cobaltochelatase CobN: cobN (LTT66_27350).

Heme biosynthesis, plants and bacteria, glutamate => heme (module M00121, partly present)
(1) L-Glutamate => L-Glutamyl-tRNA(Glu). tRNA(Glu) + L-Glutamate + ATP <=> L-Glutamyl-tRNA(Glu) + Diphosphate + AMP (R05578, EC 6.1.1.17). Catalysed by glutamyl-tRNA synthetase: gluQRS (LTT66_14020), gltX (LTT66_22865).
(2) L-Glutamyl-tRNA(Glu) => (S)-4-Amino-5-oxopentanoate. Reaction R04109 (LTT66_08790), as in step 1 of module M00926.
(3) (S)-4-Amino-5-oxopentanoate => 5-Aminolevulinate. Reaction R02272 (hemL), as in step 2 of module M00926.
(4) 5-Aminolevulinate => Porphobilinogen. Reaction R00036 (hemB), as in step 3 of module M00926.
(5) Porphobilinogen => Hydroxymethylbilane. Reaction R00084 (hemC), as in step 4 of module M00926.
(6) Hydroxymethylbilane => Uroporphyrinogen III. Reaction R03165 (LTT66_20255, LTT66_08780), as in step 5 of module M00926.
(7) Uroporphyrinogen III => Coproporphyrinogen III. Reaction R03197 (hemE), as in step 6 of module M00926.
(8) Coproporphyrinogen III => Protoporphyrinogen IX. Reaction R03220 or R06895.
(9) Protoporphyrinogen IX => Protoporphyrin. Protoporphyrinogen IX + 3 Oxygen <=> Protoporphyrin + 3 Hydrogen peroxide (R03222, EC 1.3.3.4). Catalysed by protoporphyrinogen/coproporphyrinogen III oxidase: LTT66_24835. Alternatively: Protoporphyrinogen IX + 3 Quinone <=> Protoporphyrin + 3 Hydroquinone (R09489, EC 1.3.5.3). Catalysed by menaquinone-dependent protoporphyrinogen oxidase: LTT66_32290.
(10) Protoporphyrin => Heme. Protoporphyrin + Fe2+ <=> Heme + 2 H+ (R00310, EC 4.98.1.1). Catalysed by protoporphyrin/coproporphyrin ferrochelatase: LTT66_26275.

Further reactions
Cobalt-sirohydrochlorin => Cobalt-factor III. Cobalt-sirohydrochlorin + S-Adenosyl-L-methionine <=> Cobalt-factor III + S-Adenosyl-L-homocysteine (R05808, EC 2.1.1.151). Catalysed by precorrin-2 C20-methyltransferase / precorrin-3B C17-methyltransferase: cobJ.
Cobalt-precorrin 4 => Cobalt-precorrin 5A. Cobalt-precorrin 4 + S-Adenosyl-L-methionine <=> Cobalt-precorrin 5A + S-Adenosyl-L-homocysteine (R05810, EC 2.1.1.271). Catalysed by precorrin-4/cobalt-precorrin-4 C11-methyltransferase: cobM.
Cobalt-precorrin 6 => Cobalt-dihydro-precorrin 6. Cobalt-precorrin 6 + NADH + H+ <=> Cobalt-dihydro-precorrin 6 + NAD+ (R05812, EC 1.3.1.106). Catalysed by precorrin-6A/cobalt-precorrin-6A reductase: LTT66_27275.
Cobalt-dihydro-precorrin 6 => Cobalt-precorrin 7. Cobalt-dihydro-precorrin 6 + S-Adenosyl-L-methionine <=> Cobalt-precorrin 7 + S-Adenosyl-L-homocysteine + CO2 (R07774, EC 2.1.1.196). Catalysed by precorrin-6B C5,15-methyltransferase / cobalt-precorrin-6B C5,C15-methyltransferase: cbiE.
Cobalt-precorrin 7 => Cobalt-precorrin 8. Cobalt-precorrin 7 + S-Adenosyl-L-methionine <=> Cobalt-precorrin 8 + S-Adenosyl-L-homocysteine (R07775, EC 2.1.1.289). Catalysed by precorrin-6B C5,15-methyltransferase / cobalt-precorrin-6B C5,C15-methyltransferase: cbiE.
Cobalt-precorrin 8 <=> Cobyrinate (R05814, EC 5.4.99.60). Catalysed by precorrin-8X/cobalt-precorrin-8 methylmutase: LTT66_27295.
Cobyrinate => Cob(II)yrinate a,c diamide. Cobyrinate + 2 L-Glutamine + 2 ATP + 2 H2O <=> Cob(II)yrinate a,c diamide + 2 L-Glutamate + 2 ADP + 2 Orthophosphate (R05815, EC 6.3.5.11). Catalysed by cobyrinic acid a,c-diamide synthase: LTT66_23705.
Cob(I)yrinate a,c diamide => Adenosyl cobyrinate a,c diamide. Cob(I)yrinate a,c diamide + ATP <=> Adenosyl cobyrinate a,c diamide + Triphosphate (R05220, EC 2.5.1.17). Catalysed by cob(I)alamin adenosyltransferase: LTT66_06040; cob(I)alamin adenosyltransferase: cobO.
Uroporphyrinogen I => Coproporphyrinogen I. Uroporphyrinogen I <=> Coproporphyrinogen I + 4 CO2 (R04972, EC 4.1.1.37). Catalysed by uroporphyrinogen decarboxylase: hemE.
Protoporphyrin => Magnesium protoporphyrin. ATP + Protoporphyrin + Magnesium cation + H2O <=> ADP + Orthophosphate + Magnesium protoporphyrin + 2 H+ (R03877, EC 6.6.1.1). Catalysed by magnesium chelatase subunit D: LTT66_23695; magnesium chelatase subunit I: LTT66_18850.
Fe2+ => Fe3+. Oxygen + 4 Fe2+ + 4 H+ <=> 4 Fe3+ + 2 H2O (R00078, EC 1.16.3.1). Catalysed by bacterioferritin: bfr (LTT66_27665); bacterioferritin B: LTT66_13255, LTT66_13260; multicopper oxidase: LTT66_12520, LTT66_12750, LTT66_33005.
Heme => Heme O. Heme + H2O + trans,trans-Farnesyl diphosphate <=> Heme O + Diphosphate (R07411, EC 2.5.1.141). Catalysed by heme o synthase: LTT66_25980.
Heme O => Heme A. Heme O + H2O + 2 Acceptor <=> Heme A + 2 Reduced acceptor (R07412, EC 1.17.99.9). Catalysed by heme a synthase: LTT66_26055.
Heme => Biliverdin + Fe2+. Heme + 6 Reduced ferredoxin + 3 Oxygen + 6 H+ <=> Biliverdin + Fe2+ + CO + 6 Oxidized ferredoxin + 3 H2O (R11579, EC 1.14.15.20). Catalysed by heme oxygenase (biliverdin-producing, ferredoxin): LTT66_36080.
Heme => Biliverdin-IX-delta + Fe2+. Heme + 3 Reduced acceptor + 3 Oxygen <=> Biliverdin-IX-delta + CO + Fe2+ + 3 Acceptor + 3 H2O (R11816, EC 1.14.99.58). Catalysed by heme oxygenase (biliverdin-IX-beta and delta-forming): LTT66_33620.
Heme => Biliverdin-IX-beta + Fe2+. Heme + 3 Reduced acceptor + 3 Oxygen <=> Biliverdin-IX-beta + CO + Fe2+ + 3 Acceptor + 3 H2O (R11817, EC 1.14.99.58). Catalysed by heme oxygenase (biliverdin-IX-beta and delta-forming): LTT66_33620.
Cob(I)alamin => Cobamide coenzyme. ATP + Cob(I)alamin <=> Triphosphate + Cobamide coenzyme (R01492, EC 2.5.1.17). Catalysed by cob(I)alamin adenosyltransferase: LTT66_06040; cob(I)alamin adenosyltransferase: cobO.
Cobinamide => Adenosyl cobinamide. ATP + Cobinamide <=> Triphosphate + Adenosyl cobinamide (R07268, EC 2.5.1.17). Catalysed by cob(I)alamin adenosyltransferase: LTT66_06040; cob(I)alamin adenosyltransferase: cobO.

Modules complete in this genome
Cobalamin biosynthesis, cobyrinate a,c-diamide => cobalamin (M00122)
Siroheme biosynthesis, glutamyl-tRNA => siroheme (M00846)
Heme biosynthesis, bacteria, glutamyl-tRNA => coproporphyrin III => heme (M00926)
